A KEGG organism pathway
Organism: Actinomyces israelii (Prokaryotes > Bacteria > Actinomycetota > Actinomyces)
Derived from the reference map by orthology, which does not show that the pathway is active here.

## Reaction sequence 1
1. D-Fructose 6-phosphate => D-Glucosamine 6-phosphate. L-Glutamine + D-Fructose 6-phosphate <=> L-Glutamate + D-Glucosamine 6-phosphate (R00768, EC 2.6.1.16). Catalysed by glutamine---fructose-6-phosphate transaminase (isomerizing): glmS (NCTC12972_01398).
2. D-Glucosamine 6-phosphate <=> alpha-D-Glucosamine 1-phosphate. alpha-D-Glucosamine 1-phosphate <=> D-Glucosamine 6-phosphate (R02060, EC 5.4.2.10). Catalysed by phosphoglucosamine mutase: glmM (NCTC12972_01400).
3. alpha-D-Glucosamine 1-phosphate => N-Acetyl-alpha-D-glucosamine 1-phosphate. Acetyl-CoA + alpha-D-Glucosamine 1-phosphate <=> CoA + N-Acetyl-alpha-D-glucosamine 1-phosphate (R05332, EC 2.3.1.157). Catalysed by bifunctional UDP-N-acetylglucosamine pyrophosphorylase / glucosamine-1-phosphate N-acetyltransferase: glmU (NCTC12972_00015).
4. N-Acetyl-alpha-D-glucosamine 1-phosphate => UDP-N-acetyl-alpha-D-glucosamine. UTP + N-Acetyl-alpha-D-glucosamine 1-phosphate <=> Diphosphate + UDP-N-acetyl-alpha-D-glucosamine (R00416, EC 2.7.7.23). Catalysed by bifunctional UDP-N-acetylglucosamine pyrophosphorylase / glucosamine-1-phosphate N-acetyltransferase: glmU.
5. UDP-N-acetyl-alpha-D-glucosamine => UDP-N-acetyl-3-(1-carboxyvinyl)-D-glucosamine. Phosphoenolpyruvate + UDP-N-acetyl-alpha-D-glucosamine <=> UDP-N-acetyl-3-(1-carboxyvinyl)-D-glucosamine + Orthophosphate (R00660, EC 2.5.1.7). Catalysed by UDP-N-acetylglucosamine 1-carboxyvinyltransferase: murAA (NCTC12972_01130).
6. UDP-N-acetyl-3-(1-carboxyvinyl)-D-glucosamine => UDP-N-acetylmuramate. UDP-N-acetylmuramate + NAD+ <=> UDP-N-acetyl-3-(1-carboxyvinyl)-D-glucosamine + NADH + H+ (R03191, EC 1.3.1.98). Catalysed by UDP-N-acetylmuramate dehydrogenase: murB (NCTC12972_01507). Alternatively: UDP-N-acetylmuramate + NADP+ <=> UDP-N-acetyl-3-(1-carboxyvinyl)-D-glucosamine + NADPH + H+ (R03192, EC 1.3.1.98). Catalysed by UDP-N-acetylmuramate dehydrogenase: murB.

## Reaction sequence 2
1. alpha-D-Glucose => alpha-D-Glucose 6-phosphate. ATP + alpha-D-Glucose <=> ADP + alpha-D-Glucose 6-phosphate (R01786, EC 2.7.1.2). Catalysed by glucokinase: mak (NCTC12972_00512), glcK (NCTC12972_01082). Alternatively: Polyphosphate + alpha-D-Glucose <=> Polyphosphate + alpha-D-Glucose 6-phosphate (R02189, EC 2.7.1.63). Catalysed by polyphosphate glucokinase: ppgK_1 (NCTC12972_01070), ppgK_2 (NCTC12972_01404).
2. alpha-D-Glucose 6-phosphate <=> D-Glucose 1-phosphate. D-Glucose 1-phosphate <=> alpha-D-Glucose 6-phosphate (R00959, EC 5.4.2.2). Catalysed by phosphoglucomutase: pgm (NCTC12972_01864).
3. D-Glucose 1-phosphate <=> UDP-glucose. UTP + D-Glucose 1-phosphate <=> Diphosphate + UDP-glucose (R00289, EC 2.7.7.9). Catalysed by UTP--glucose-1-phosphate uridylyltransferase: NCTC12972_00889.

## Reaction sequence 3
1. D-Fructose 6-phosphate <=> D-Mannose 6-phosphate. D-Mannose 6-phosphate <=> D-Fructose 6-phosphate (R00772, EC 5.3.1.8). Catalysed by mannose-6-phosphate isomerase: manA (NCTC12972_00211).
2. D-Mannose 6-phosphate <=> D-Mannose 1-phosphate (R01818, EC 5.4.2.8). Catalysed by phosphomannomutase: NCTC12972_00352, NCTC12972_01240.
3. D-Mannose 1-phosphate <=> GDP-mannose. GTP + D-Mannose 1-phosphate <=> Diphosphate + GDP-mannose (R00885, EC 2.7.7.13). Catalysed by mannose-1-phosphate guanylyltransferase: manC1 (NCTC12972_00345).

## Further reactions
  alpha-D-Galactose => alpha-D-Galactose 1-phosphate. ATP + alpha-D-Galactose <=> ADP + alpha-D-Galactose 1-phosphate (R01092, EC 2.7.1.6). Catalysed by galactokinase: galK (NCTC12972_00342).
  UDP-glucose <=> UDP-alpha-D-galactose (R00291, EC 5.1.3.2). Catalysed by UDP-glucose 4-epimerase: galE_1 (NCTC12972_00177).
  D-Glucosamine 6-phosphate => D-Fructose 6-phosphate. D-Glucosamine 6-phosphate + H2O <=> D-Fructose 6-phosphate + Ammonia (R00765, EC 3.5.99.6). Catalysed by glucosamine-6-phosphate deaminase: nagB (NCTC12972_00517).
  UDP-N-acetyl-alpha-D-glucosamine <=> UDP-N-acetyl-D-galactosamine (R00418, EC 5.1.3.7). Catalysed by UDP-N-acetylglucosamine/UDP-N-acetyl-alpha-D-glucosaminouronate 4-epimerase: galE_2 (NCTC12972_00422).
  N-Acetyl-D-mannosamine 6-phosphate <=> N-Acetyl-D-glucosamine 6-phosphate. N-Acetyl-D-glucosamine 6-phosphate <=> N-Acetyl-D-mannosamine 6-phosphate (R02087, EC 5.1.3.9). Catalysed by N-acylglucosamine-6-phosphate 2-epimerase: nanE (NCTC12972_00513).
  N-Acetyl-D-glucosamine 6-phosphate => D-Glucosamine 6-phosphate. N-Acetyl-D-glucosamine 6-phosphate + H2O <=> D-Glucosamine 6-phosphate + Acetate (R02059, EC 3.5.1.25). Catalysed by N-acetylglucosamine-6-phosphate deacetylase: nagA (NCTC12972_00326).
  N-Acetyl-D-glucosamine => N-Acetyl-D-glucosamine 6-phosphate. Protein N(pi)-phospho-L-histidine + N-Acetyl-D-glucosamine <=> Protein histidine + N-Acetyl-D-glucosamine 6-phosphate (R05199, EC 2.7.1.193). Catalysed by sugar PTS system EIIA component: crr (NCTC12972_01234); N-acetylglucosamine PTS system EIICBA or EIICB component: glcB_1 (NCTC12972_01230).
  Chitobiose => N-Acetyl-D-glucosamine. Chitobiose + H2O <=> 2 N-Acetyl-D-glucosamine (R00022, EC 3.2.1.52). Catalysed by beta-N-acetylhexosaminidase: nagZ (NCTC12972_01629); hexosaminidase: chb (NCTC12972_00595), strH (NCTC12972_01088), nedA_2 (NCTC12972_01135), NCTC12972_01684, exo_I (NCTC12972_01836).
  N-Acetylmuramate => N-Acetylmuramic acid 6-phosphate. N-Acetylmuramate + Protein N(pi)-phospho-L-histidine <=> N-Acetylmuramic acid 6-phosphate + Protein histidine (R08559, EC 2.7.1.192). Catalysed by sugar PTS system EIIA component: crr.
  alpha-D-Glucose 6-phosphate <=> beta-D-Fructose 6-phosphate (R02740, EC 5.3.1.9). Catalysed by glucose-6-phosphate isomerase: pgi (NCTC12972_00864).
  alpha-D-Glucose 6-phosphate <=> D-Fructose 6-phosphate (R13199, EC 5.3.1.9). Catalysed by glucose-6-phosphate isomerase: pgi.
  D-Glucose 1-phosphate <=> ADP-glucose. ATP + D-Glucose 1-phosphate <=> Diphosphate + ADP-glucose (R00948, EC 2.7.7.27). Catalysed by glucose-1-phosphate adenylyltransferase: glgC (NCTC12972_00996).
  D-Fructose => D-Fructose 6-phosphate. ATP + D-Fructose <=> ADP + D-Fructose 6-phosphate (R00760, EC 2.7.1.4). Catalysed by fructokinase: iolC_1 (NCTC12972_00063).
  D-Glucose => alpha-D-Glucose 6-phosphate. Protein N(pi)-phospho-L-histidine + D-Glucose <=> Protein histidine + alpha-D-Glucose 6-phosphate (R02738, EC 2.7.1.199). Catalysed by sugar PTS system EIIA component: crr.

## Other genes on the map
  tuaD (NCTC12972_00421): UDP-glucose 6-dehydrogenase tuaD [K02474; EC 1.1.1.136, 1.1.1.-]

This pathway is Amino sugar and nucleotide sugar metabolism - Actinomyces israelii.
KEGG pathway air00520
Class: Metabolism > Glycan biosynthesis and metabolism

## Modules complete in this genome
  UDP-Glc biosynthesis, Glc => UDP-Glc (M00549)
  UDP-GlcNAc biosynthesis, prokaryotes, Fru-6P => UDP-GlcNAc (M00909)
  UDP-MurNAc biosynthesis, Fru-6P => UDP-MurNAc (M00995)
  UDP-Galf biosynthesis, UDP-Glc => UDP-Galf (M01004)
  GDP-Man biosynthesis, Fru-6P => GDP-Man (M01000)
